One subsystem of Photobacterium_phosphoreum_MAG_02__testmultiplegenomes_RAST_fbamodel_SEED_model (TheMEMOLab/SalmonMicrobialGenomeAtlas_SMGA), a genome-scale metabolic model of Photobacterium phosphoreum: 7 reactions and 5 genes.
The model file names no subsystems; reactions are grouped by the subsystem or pathway that their identifiers have in BiGG, VMH, KEGG or MetaCyc, so a group may be only a fragment of its pathway.

1. UDP-N-acetylmuramoyl-L-alanyl-D-glutamyl-L-lysine:alanyl-D-alanine, EC 6.3.2.10
   ATP + Ala-Ala + UDP-N-acetylmuramoyl-L-alanyl-gamma-D-glutamyl-L-lysine => ADP + Phosphate + H+ + UDPMurAc(oyl-L-Ala-D-gamma-Glu-L-Lys-D-Ala-D-Ala)  (cytosol_0)
   Genes: Photobacterium_phosphoreum_MAG_02__testmultiplegenomes.RAST.CDS.3857

2. UDPMurAcoyl L Ala D gamma Glu L Lys D Ala D Ala undecaprenyl phosphate phospho N acetylmuramoyl pentapeptide transferase, EC 2.7.8.13
   Undecaprenylphosphate + UDPMurAc(oyl-L-Ala-D-gamma-Glu-L-Lys-D-Ala-D-Ala) <=> UMP + MurAc(oyl-L-Ala-D-gamma-Glu-L-Lys-D-Ala-D-Ala)-diphospho- undecaprenol  (cytosol_0)
   Genes: Photobacterium_phosphoreum_MAG_02__testmultiplegenomes.RAST.CDS.3858

3. UDP N acetylmuramoyl L alanyl gamma D glutamyl meso 2 6 diaminopimeloyl D alanyl D alanine undecaprenyl phosphate phospho N acetylmuramoyl pentapeptide transferase, EC 2.7.8.13
   Undecaprenylphosphate + UDP-N-acetylmuramoyl-L-alanyl-D-glutamyl-6-carboxy-L-lysyl-D-alanyl- D-alanine <=> UMP + Undecaprenyl-diphospho-N-acetylmuramoyl-L-alanyl-D-glutamyl-meso-2-6-diaminopimeloyl-D-alanyl-D-alanine  (cytosol_0)
   Genes: Photobacterium_phosphoreum_MAG_02__testmultiplegenomes.RAST.CDS.3858

4. UDP N acetyl D glucosamine undecaprenyl diphospho N acetylmuramoyl L alanyl gamma D glutamyl meso 2 6 diaminopimeloyl D alanyl D alanine 4 beta N acetylglucosaminlytransferase, EC 2.4.1.227
   UDP-N-acetylglucosamine + Undecaprenyl-diphospho-N-acetylmuramoyl-L-alanyl-D-glutamyl-meso-2-6-diaminopimeloyl-D-alanyl-D-alanine <=> UDP + Undecaprenyl-diphospho-N-acetylmuramoyl--N-acetylglucosamine-L-ala-D-glu-meso-2-6-diaminopimeloyl-D-ala-D-ala  (cytosol_0)
   Genes: Photobacterium_phosphoreum_MAG_02__testmultiplegenomes.RAST.CDS.3861

5. UDP N acetyl D glucosamine N acetyl alpha D muramyloyl L Ala gamma D Glu L Lys D Ala D Ala diphosphoundecaprenol 4 beta N acetylglucosaminlytransferase, EC 2.4.1.227
   UDP-N-acetylglucosamine + MurAc(oyl-L-Ala-D-gamma-Glu-L-Lys-D-Ala-D-Ala)-diphospho- undecaprenol <=> UDP + Undecaprenyl-diphospho-N-acetylmuramoyl-(N-acetylglucosamine)-L-alanyl-gamma-D-glutamyl-L-lysyl-D-alanyl-D-alanine  (cytosol_0)
   Genes: Photobacterium_phosphoreum_MAG_02__testmultiplegenomes.RAST.CDS.3861

6. Undecaprenyl diphospho N acetylmuramoyl N acetylglucosamine L alanyl gamma D glutamyl L lysyl D alanyl D alanine ammonia ligase ADP forming, EC 6.3.5.-
   ATP + NH3 + Undecaprenyl-diphospho-N-acetylmuramoyl-(N-acetylglucosamine)-L-alanyl-gamma-D-glutamyl-L-lysyl-D-alanyl-D-alanine => ADP + Phosphate + H+ + Undecaprenyl-diphospho-N-acetylmuramoyl-(N-acetylglucosamine)-L-alanyl-D-isoglutaminyl-L-lysyl-D-alanyl-D-alanine  (cytosol_0)
   Genes: Photobacterium_phosphoreum_MAG_02__testmultiplegenomes.RAST.CDS.2848

7. Undecaprenyl-diphosphate phosphohydrolase, EC 3.6.1.27
   H2O + Bactoprenyl diphosphate => Phosphate + 2 H+ + Undecaprenylphosphate  (cytosol_0)
   Genes: Photobacterium_phosphoreum_MAG_02__testmultiplegenomes.RAST.CDS.3241

Subsystem: Peptidoglycan biosynthesis